One subsystem of AGORA2 Micrococcus luteus RIT304, a genome-scale metabolic model of Micrococcus luteus RIT304, version 2.01: 36 reactions and 14 genes.
Reactions are grouped by the subsystem they have in other AGORA2 strains.

1. CDP-glycerol polyglycerophosphate glycerophosphotransferase
   N-Acetyl-beta-D-mannosaminyl-1,4-N-acetyl-D- glucosaminyldiphosphoundecaprenol + 45 CDPglycerol ⇌ 45 CMP + 45 H+ + Prenol-45n teichoic acid  (cytoplasm)

2. D-alanine-polyphosphoribitol ligase
   45 D-alanine + 45 ATP + Prenol-45n teichoic acid → 45 AMP + 45 H2O + 45 Diphosphate + Prenol-45n teichoic acid-alanine substituted  (cytoplasm)

3. Teichoic acid D-alanine substituted export
   Peptidoglycan polymer (n-1 subunits) + Prenol-45n teichoic acid-alanine substituted ⇌ glycerol teichoic acid (n=45), linked, D-ala substituted + Undecaprenyl phosphate  (cytoplasm)
   Genes: Micrococcus_luteus_RIT304__.RAST.CDS.1758 and unknown gene

4. UDP-N-acetylglucosamine:undecaprenylphosphate N-acetylglucosamine -1-phosphate transferase, EC 2.7.8.33
   UDP-N-acetyl-alpha-D-glucosamine(2-) + Undecaprenyl phosphate → UMP + Undecaprenyl diphospho N-acetyl-glucosamine  (cytoplasm)
   Genes: Micrococcus_luteus_RIT304__.RAST.CDS.2298

5. Minor teichoic acid synthesis (n=30)
   H2O + 30 UDP-N-acetyl-D-galactosamine(2-) + 30 UDPglucose ⇌ minor teichoic acid (acetylgalactosamine glucose phosphate, n=30) + 30 UDP + 30 UMP  (cytoplasm)

6. phospho-N-acetylmuramoyl-pentapeptide-transferase (gamma-glutamate), EC 2.7.8.13
   UDP-N-acetylmuramoyl-L-alanyl-gamma-D-glutamyl-L-lysyl-D-alanyl-D-alanine + Undecaprenyl phosphate → Undecaprenyl-diphospho-N-acetylmuramoyl-L-alanyl-gamma-D-glutamyl-L-lysyl-D-alanyl-D-alanine + UMP  (cytoplasm)
   Genes: Micrococcus_luteus_RIT304__.RAST.CDS.2382

7. UDP-N-acetylglucosamine-N-acetylmuramyl-(pentapeptide)pyrophosphoryl-undecaprenol N-acetylglucosamine transferase, EC 2.4.1.227
   Undecaprenyl-diphospho-N-acetylmuramoyl-L-alanyl-gamma-D-glutamyl-L-lysyl-D-alanyl-D-alanine + UDP-N-acetyl-alpha-D-glucosamine(2-) → H+ + Undecaprenyl-diphospho-N-acetylmuramoyl-(N-acetylglucosamine)-L-alanyl-gamma-D-glutamyl-L-lysyl-D-alanyl-D-alanine + UDP  (cytoplasm)
   Genes: Micrococcus_luteus_RIT304__.RAST.CDS.1690

8. glutamine synthetase (uaaGgla), EC 6.3.1.2
   ATP + Ammonium + Undecaprenyl-diphospho-N-acetylmuramoyl-(N-acetylglucosamine)-L-alanyl-gamma-D-glutamyl-L-lysyl-D-alanyl-D-alanine → ADP + H+ + phosphate + Undecaprenyl-diphospho-N-acetylmuramoyl-(N-acetylglucosamine)-L-alanyl-D-isoglutaminyl-L-lysyl-D-alanyl-D-alanine  (cytoplasm)
   Genes: Micrococcus_luteus_RIT304__.RAST.CDS.2030 or Micrococcus_luteus_RIT304__.RAST.CDS.2033

9. phospho-N-acetylmuramoyl-pentapeptide-transferase (meso-2,6-diaminopimelate), EC 2.7.8.13
   Undecaprenyl phosphate + UDP-N-acetylmuramoyl-L-alanyl-D-glutamyl-meso-2,6-diaminopimeloyl-D-alanyl-D-alanine → Undecaprenyl-diphospho-N-acetylmuramoyl-L-alanyl-D-glutamyl-meso-2,6-diaminopimeloyl-D-alanyl-D-alanine + UMP  (cytoplasm)
   Genes: Micrococcus_luteus_RIT304__.RAST.CDS.2382

10. UDP-N-acetylglucosamine-N-acetylmuramyl-(pentapeptide)pyrophosphoryl-undecaprenol N-acetylglucosamine transferase, EC 2.4.1.227
   UDP-N-acetyl-alpha-D-glucosamine(2-) + Undecaprenyl-diphospho-N-acetylmuramoyl-L-alanyl-D-glutamyl-meso-2,6-diaminopimeloyl-D-alanyl-D-alanine → H+ + Undecaprenyl-diphospho-N-acetylmuramoyl-(N-acetylglucosamine)-L-ala-D-glu-meso-2,6-diaminopimeloyl-D-ala-D-ala + UDP  (cytoplasm)
   Genes: Micrococcus_luteus_RIT304__.RAST.CDS.1690

11. glutamine synthetase (uaagmda), EC 6.3.1.2
   ATP + Ammonium + Undecaprenyl-diphospho-N-acetylmuramoyl-(N-acetylglucosamine)-L-ala-D-glu-meso-2,6-diaminopimeloyl-D-ala-D-ala → ADP + H+ + phosphate + Undecaprenyl-diphospho-N-acetylmuramoyl-(N-acetylglucosamine)-L-alanyl-D-glutaminyl-meso-2,6-diaminopimeloyl-D-alanyl-D-alanine  (cytoplasm)
   Genes: Micrococcus_luteus_RIT304__.RAST.CDS.2033 or Micrococcus_luteus_RIT304__.RAST.CDS.2030

12. Peptidoglycan subunit synthesis
   Peptidoglycan polymer (n-1 subunits) + H+ + Undecaprenyl-diphospho-N-acetylmuramoyl-(N-acetylglucosamine)-L-ala-D-glu-meso-2,6-diaminopimeloyl-D-ala-D-ala → Peptidoglycan polymer (n subunits) + CO2 + Undecaprenyl diphosphate  (cytoplasm)
   Genes: Micrococcus_luteus_RIT304__.RAST.CDS.918

13. undecaprenyl-diphosphatase, EC 3.6.1.27
   H2O + Undecaprenyl diphosphate → H+ + phosphate + Undecaprenyl phosphate  (cytoplasm)
   Genes: Micrococcus_luteus_RIT304__.RAST.CDS.222

14. Teichoic acid glucose substituted export
   Peptidoglycan polymer (n-1 subunits) + Prenol-45n teichoic acid-glucose substituted ⇌ glycerol teichoic acid (n=45), linked, glucose substituted + Undecaprenyl phosphate  (cytoplasm)
   Genes: Micrococcus_luteus_RIT304__.RAST.CDS.1758 and unknown gene

15. Teichoic acid unsubstituted export
   Peptidoglycan polymer (n-1 subunits) + Prenol-45n teichoic acid ⇌ glycerol teichoic acid (n=45), linked, unsubstituted + Undecaprenyl phosphate  (cytoplasm)
   Genes: unknown gene and Micrococcus_luteus_RIT304__.RAST.CDS.1758

16. Polyglycerol-phosphate alpha-glucosyltransferase
   Prenol-45n teichoic acid + 45 UDPglucose ⇌ 45 H+ + Prenol-45n teichoic acid-glucose substituted + 45 UDP  (cytoplasm)

17. glucosamine-1-phosphate N-acetyltransferase, EC 2.3.1.157
   Acetyl-CoA + D-Glucosamine 1-phosphate → N-Acetyl-D-glucosamine 1-phosphate + CoA + H+  (cytoplasm)
   Genes: Micrococcus_luteus_RIT304__.RAST.CDS.1899 and Micrococcus_luteus_RIT304__.RAST.CDS.1899

18. glutamine synthetase (uaaAgld), EC 6.3.1.2
   ATP + Ammonium + Undecaprenyl-diphospho-N-acetylmuramoyl-(N-acetylglucosamine)-L-alanyl-D-glutamyl-L-lysyl-D-alanyl-D-alanine → ADP + H+ + phosphate + Undecaprenyl-diphospho-N-acetylmuramoyl-(N-acetylglucosamine)-L-alanyl-D-glutaminyl-L-lysyl-D-alanyl-D-alanine  (cytoplasm)
   Genes: Micrococcus_luteus_RIT304__.RAST.CDS.2030 or Micrococcus_luteus_RIT304__.RAST.CDS.2033

19. phosphoglucosamine mutase, EC 5.4.2.10
   D-Glucosamine 1-phosphate ⇌ D-Glucosamine 6-phosphate  (cytoplasm)
   Genes: Micrococcus_luteus_RIT304__.RAST.CDS.815

20. DTDP-4-Dehydrorhamnose 3, 5-Epimerase, EC 5.1.3.13
   dTDP-4-dehydro-6-deoxy-alpha-D-glucose(2-) → dTDP-4-dehydro-6-deoxy-L-mannose(2-)  (cytoplasm)
   Genes: Micrococcus_luteus_RIT304__.RAST.CDS.1953

21. myristoyl-lipoteichoic acid synthesis (n=24), linked, N-acetylglucosamine substituted, EC 2.7.8.-
   Myristoyllipoteichoic acid (n=24), linked, unsubstituted + 24 UDP-N-acetyl-alpha-D-glucosamine(2-) ⇌ 24 H+ + Myristoyllipoteichoic acid (n=24), linked, N-acetyl-D-glucosamine + 24 UDP  (cytoplasm)
   Genes: Micrococcus_luteus_RIT304__.RAST.CDS.2298

22. palmitoyl-lipoteichoic acid synthesis (n=24), linked, N-acetylglucosamine substituted, EC 2.7.8.-
   Palmitoyllipoteichoic acid (n=24), linked, unsubstituted + 24 UDP-N-acetyl-alpha-D-glucosamine(2-) ⇌ 24 H+ + Palmitoyllipoteichoic acid (n=24), linked, N-acetyl-D-glucosamine + 24 UDP  (cytoplasm)
   Genes: Micrococcus_luteus_RIT304__.RAST.CDS.2298

23. stearoyl-lipoteichoic acid synthesis (n=24), linked, N-acetylglucosamine substituted, EC 2.7.8.-
   Stearoyllipoteichoic acid (n=24), linked, unsubstituted + 24 UDP-N-acetyl-alpha-D-glucosamine(2-) ⇌ 24 H+ + Stearoyllipoteichoic acid (n=24), linked, N-acetyl-D-glucosamine + 24 UDP  (cytoplasm)
   Genes: Micrococcus_luteus_RIT304__.RAST.CDS.2298

24. anteisopentadecanoyl-lipoteichoic acid synthesis (n=24), linked, N-acetylglucosamine substituted, EC 2.7.8.-
   Anteisopentadecanoyllipoteichoic acid (n=24), linked, unsubstituted + 24 UDP-N-acetyl-alpha-D-glucosamine(2-) ⇌ Anteisopentadecanoyllipoteichoic acid (n=24), linked, N-acetyl-D-glucosamine + 24 H+ + 24 UDP  (cytoplasm)
   Genes: Micrococcus_luteus_RIT304__.RAST.CDS.2298

25. anteisoheptadecanoyl-lipoteichoic acid synthesis (n=24), linked, N-acetylglucosamine substituted, EC 2.7.8.-
   Anteisoheptadecanoyllipoteichoic acid (n=24), linked, unsubstituted + 24 UDP-N-acetyl-alpha-D-glucosamine(2-) ⇌ Anteisoheptadecanoyllipoteichoic acid (n=24), linked, N-acetyl-D-glucosamine + 24 H+ + 24 UDP  (cytoplasm)
   Genes: Micrococcus_luteus_RIT304__.RAST.CDS.2298

26. isotetradecanoyl-lipoteichoic acid synthesis (n=24), linked, N-acetylglucosamine substituted, EC 2.7.8.-
   Isotetradecanoyllipoteichoic acid (n=24), linked, unsubstituted + 24 UDP-N-acetyl-alpha-D-glucosamine(2-) ⇌ 24 H+ + Isotetradecanoyllipoteichoic acid (n=24), linked, N-acetyl-D-glucosamine + 24 UDP  (cytoplasm)
   Genes: Micrococcus_luteus_RIT304__.RAST.CDS.2298

27. isopentadecanoyl-lipoteichoic acid synthesis (n=24), linked, N-acetylglucosamine substituted, EC 2.7.8.-
   Isopentadecanoyllipoteichoic acid (n=24), linked, unsubstituted + 24 UDP-N-acetyl-alpha-D-glucosamine(2-) ⇌ 24 H+ + Isopentadecanoyllipoteichoic acid (n=24), linked, N-acetyl-D-glucosamine + 24 UDP  (cytoplasm)
   Genes: Micrococcus_luteus_RIT304__.RAST.CDS.2298

28. isohexadecanoyl-lipoteichoic acid synthesis (n=24), linked, N-acetylglucosamine substituted, EC 2.7.8.-
   Isohexadecanoyllipoteichoic acid (n=24), linked, unsubstituted + 24 UDP-N-acetyl-alpha-D-glucosamine(2-) ⇌ 24 H+ + Isohexadecanoyllipoteichoic acid (n=24), linked, N-acetyl-D-glucosamine + 24 UDP  (cytoplasm)
   Genes: Micrococcus_luteus_RIT304__.RAST.CDS.2298

29. isoheptadecanoyl-lipoteichoic acid synthesis (n=24), linked, N-acetylglucosamine substituted, EC 2.7.8.-
   Isoheptadecanoyllipoteichoic acid (n=24), linked, unsubstituted + 24 UDP-N-acetyl-alpha-D-glucosamine(2-) ⇌ 24 H+ + Isoheptadecanoyllipoteichoic acid (n=24), linked, N-acetyl-D-glucosamine + 24 UDP  (cytoplasm)
   Genes: Micrococcus_luteus_RIT304__.RAST.CDS.2298

30. UDP-N-acetylenolpyruvoylglucosamine reductase, EC 1.1.1.158
   H+ + NADPH + UDP-N-acetyl-3-O-(1-carboxyvinyl)-D-glucosamine → NADP+ + UDP-N-acetylmuramate  (cytoplasm)
   Genes: Micrococcus_luteus_RIT304__.RAST.CDS.748

31. UDP-N-acetylmuramoyl-L-alanine synthetase, EC 6.3.2.8
   L-alanine + ATP + UDP-N-acetylmuramate → ADP + H+ + phosphate + UDP-N-acetylmuramoyl-L-alanine  (cytoplasm)
   Genes: Micrococcus_luteus_RIT304__.RAST.CDS.1691

32. UDP-N-acetylmuramoyl-L-alanyl-D-glutamate synthetase, EC 6.3.2.9
   ATP + D-Glutamate + UDP-N-acetylmuramoyl-L-alanine → ADP + H+ + phosphate + UDP-N-acetylmuramoyl-L-alanyl-D-glutamate  (cytoplasm)
   Genes: Micrococcus_luteus_RIT304__.RAST.CDS.2381

33. UDP-N-acetylmuramoyl-L-alanyl-D-glutamyl-meso-2,6-diaminopimelate synthetase, EC 6.3.2.13
   meso-2,6-Diaminoheptanedioate + ATP + UDP-N-acetylmuramoyl-L-alanyl-D-glutamate → ADP + H+ + phosphate + UDP-N-acetylmuramoyl-L-alanyl-D-gamma-glutamyl-meso-2,6-diaminopimelate  (cytoplasm)

34. UDP-N-acetylmuramoyl-L-alanyl-D-glutamyl-meso-2,6-diaminopimeloyl-D-alanyl-D-alanine synthetase, EC 6.3.2.15
   D-Alanyl-D-alanine + ATP + UDP-N-acetylmuramoyl-L-alanyl-D-gamma-glutamyl-meso-2,6-diaminopimelate → ADP + H+ + phosphate + UDP-N-acetylmuramoyl-L-alanyl-D-glutamyl-meso-2,6-diaminopimeloyl-D-alanyl-D-alanine  (cytoplasm)

35. Undecaprenyl diphosphate synthase, EC 2.5.1.31
   Farnesyl diphosphate + 8 Isopentenyl diphosphate → 8 Diphosphate + Undecaprenyl diphosphate  (cytoplasm)

36. URFGTT, EC 2.1.1.-
   2-Octaprenyl-6-methoxy-1,4-benzoquinone + S-Adenosyl-L-methionine → 2-Octaprenyl-3-methyl-6-methoxy-1,4-benzoquinone + S-Adenosyl-L-homocysteine + H+  (cytoplasm)

Genes: Micrococcus_luteus_RIT304__.RAST.CDS.2298, Micrococcus_luteus_RIT304__.RAST.CDS.1899, Micrococcus_luteus_RIT304__.RAST.CDS.2030, Micrococcus_luteus_RIT304__.RAST.CDS.2033, Micrococcus_luteus_RIT304__.RAST.CDS.2382, Micrococcus_luteus_RIT304__.RAST.CDS.918, Micrococcus_luteus_RIT304__.RAST.CDS.815, Micrococcus_luteus_RIT304__.RAST.CDS.1953, Micrococcus_luteus_RIT304__.RAST.CDS.1758, Micrococcus_luteus_RIT304__.RAST.CDS.1690, Micrococcus_luteus_RIT304__.RAST.CDS.2381, Micrococcus_luteus_RIT304__.RAST.CDS.1691, Micrococcus_luteus_RIT304__.RAST.CDS.748, Micrococcus_luteus_RIT304__.RAST.CDS.222

Subsystem: Cell wall biosynthesis